Organism: Bradyrhizobium hipponense. Proteins placed by automatic annotation (unreviewed entries).

Member: phosphatidylglycerol--prolipoprotein diacylglyceryl transferase (EC 2.5.1.145). Genes: lgt (FXV83_11775, A0A5S4YRP7)
  L-cysteinyl-[prolipoprotein] + a 1,2-diacyl-sn-glycero-3-phospho-(1'-sn-glycerol) = an S-1,2-diacyl-sn-glyceryl-L-cysteinyl-[prolipoprotein] + sn-glycerol 1-phosphate + H(+) [RHEA:56712]

Pathway: lipoprotein biosynthesis (diacylglyceryl transfer) (protein modification) in Bradyrhizobium hipponense.
